# Cell wall organisation

Organism: Spirodela polyrhiza
Source: MapMan bin assignment (PLAZA 5.0)

Cell wall organisation > cellulose (36):
- Spipo0G0105200
- Spipo0G0132600
- Spipo10G0007600
- Spipo10G0054800
- Spipo13G0012000
- Spipo13G0013400
- Spipo14G0033700
- Spipo15G0008000
- Spipo15G0033700
- Spipo16G0010500
- Spipo17G0047000
- Spipo18G0017000
- Spipo19G0006000
- Spipo19G0013200
- Spipo1G0074500
- Spipo21G0003800
- Spipo22G0000100
- Spipo24G0014100
- Spipo25G0010200
- Spipo26G0016300
- Spipo26G0025300
- Spipo27G0020300
- Spipo28G0022800
- Spipo2G0071200
- Spipo2G0082900
- Spipo2G0083000
- Spipo31G0012200
- Spipo31G0012300
- Spipo3G0012500
- Spipo3G0028300
- Spipo3G0031200
- Spipo4G0084200
- Spipo5G0010900
- Spipo5G0034700
- Spipo7G0015100
- Spipo9G0010000

Cell wall organisation > Casparian strip formation (3):
Spipo0G0001600, Spipo12G0053100, Spipo5G0006900

Cell wall organisation > hemicellulose (86):
- Spipo25G0004900
- Spipo13G0022500
- Spipo0G0051200
- Spipo3G0074700
- Spipo23G0032500
- Spipo4G0078600
- Spipo4G0024400
- Spipo6G0062700
- Spipo16G0038400
- Spipo29G0019200
- Spipo0G0080000
- Spipo12G0059200
- Spipo1G0036100
- Spipo9G0032100
- Spipo12G0052100
- Spipo2G0093600
- Spipo14G0048700
- Spipo3G0074800
- Spipo18G0012500
- Spipo5G0067200
- Spipo3G0074300
- Spipo23G0041100
- Spipo7G0020800
- Spipo14G0028800
- Spipo22G0015900
- Spipo6G0028200
- Spipo17G0000100
- Spipo18G0029800
- Spipo5G0061400
- Spipo0G0051000
- Spipo27G0014000
- Spipo9G0023700
- Spipo4G0076900
- Spipo13G0033900
- Spipo3G0075100
- Spipo24G0025400
- Spipo6G0019300
- Spipo18G0039000
- Spipo15G0023400
- Spipo4G0008000
- Spipo27G0013700
- Spipo12G0008200
- Spipo15G0019300
- Spipo4G0090700
- Spipo3G0074600
- Spipo20G0018500
- Spipo9G0009800
- Spipo17G0034400
- Spipo2G0108700
- Spipo23G0037000
- Spipo0G0050900
- Spipo10G0019400
- Spipo0G0051600
- Spipo3G0006900
- Spipo3G0075200
- Spipo0G0142300
- Spipo14G0011600
- Spipo13G0030200
- Spipo0G0010200
- Spipo0G0116300
- Spipo14G0044800
- Spipo0G0167500
- Spipo3G0028700
- Spipo17G0032800
- Spipo12G0029400
- Spipo22G0015800
- Spipo0G0005700
- Spipo6G0013700
- Spipo9G0033000
- Spipo10G0048400
- Spipo3G0109900
- Spipo1G0014600
- Spipo3G0050000
- Spipo27G0013500
- Spipo8G0061700
- Spipo2G0114200
- Spipo31G0013300
- Spipo32G0007300
- Spipo1G0029100
- Spipo17G0019700
- Spipo9G0044100
- Spipo25G0007700
- Spipo23G0041200
- Spipo24G0005600
- Spipo28G0017100
- Spipo3G0074100

Cell wall organisation > pectin (86):
- Spipo0G0035400
- Spipo11G0058200
- Spipo3G0025900
- Spipo15G0034100
- Spipo0G0035600
- Spipo0G0019900
- Spipo16G0052400
- Spipo3G0052900
- Spipo2G0032500
- Spipo17G0017100
- Spipo19G0018700
- Spipo7G0054300
- Spipo1G0018200
- Spipo21G0023900
- Spipo3G0070200
- Spipo3G0020200
- Spipo10G0038100
- Spipo0G0033800
- Spipo8G0049100
- Spipo11G0022200
- Spipo5G0077700
- Spipo14G0010400
- Spipo2G0035200
- Spipo22G0017900
- Spipo3G0031100
- Spipo1G0041100
- Spipo29G0010100
- Spipo3G0097100
- Spipo2G0126000
- Spipo0G0046700
- Spipo0G0102700
- Spipo26G0030000
- Spipo0G0035100
- Spipo3G0109400
- Spipo17G0014000
- Spipo6G0006800
- Spipo18G0017400
- Spipo16G0042000
- Spipo2G0012100
- Spipo15G0009500
- Spipo0G0160300
- Spipo8G0044100
- Spipo0G0035700
- Spipo6G0048700
- Spipo3G0098400
- Spipo14G0027400
- Spipo16G0056700
- Spipo15G0004100
- Spipo21G0033800
- Spipo0G0035000
- Spipo2G0032600
- Spipo7G0015000
- Spipo0G0067900
- Spipo12G0016000
- Spipo25G0001000
- Spipo18G0034300
- Spipo5G0077800
- Spipo11G0053400
- Spipo3G0098200
- Spipo5G0045900
- Spipo2G0078800
- Spipo17G0050000
- Spipo26G0028100
- Spipo0G0068000
- Spipo0G0035800
- Spipo6G0071400
- Spipo16G0042600
- Spipo12G0041000
- Spipo4G0036100
- Spipo2G0035700
- Spipo6G0048900
- Spipo11G0058800
- Spipo3G0011500
- Spipo6G0027000
- Spipo7G0040700
- Spipo15G0034200
- Spipo11G0034900
- Spipo3G0013000
- Spipo1G0086900
- Spipo5G0046400
- Spipo4G0090800
- Spipo27G0009100
- Spipo3G0030400
- Spipo8G0018800
- Spipo8G0036300
- Spipo20G0006800

Cell wall organisation > cell wall proteins (37):
Spipo9G0004600, Spipo0G0089400, Spipo0G0013300, Spipo22G0026300, Spipo3G0016400, Spipo2G0061200, Spipo9G0001300, Spipo18G0014800, Spipo0G0123000, Spipo9G0004800, Spipo0G0180200, Spipo17G0044900, Spipo22G0037800, Spipo2G0061600, Spipo21G0013700, Spipo1G0001300, Spipo23G0016200, Spipo20G0037100, Spipo1G0075200, Spipo1G0037900, Spipo12G0055000, Spipo9G0003700, Spipo3G0016300, Spipo16G0005300, Spipo13G0039500,
Spipo1G0092700, Spipo14G0020300, Spipo0G0049100, Spipo13G0039600, Spipo13G0044600, Spipo23G0018000, Spipo12G0039500, Spipo6G0039300, Spipo15G0009100, Spipo32G0010000, Spipo31G0006500, Spipo12G0016600

Cell wall organisation > cell wall hydroxycinnamic acids (1):
- Spipo21G0015000

Cell wall organisation > lignin (18):
Spipo1G0078200, Spipo12G0047600, Spipo21G0007600, Spipo12G0004300, Spipo0G0185100, Spipo16G0010200, Spipo1G0078000, Spipo11G0026200, Spipo1G0077700, Spipo12G0054900, Spipo1G0078100, Spipo12G0048000, Spipo9G0029400, Spipo29G0025700, Spipo1G0035600, Spipo26G0017400, Spipo3G0019100, Spipo6G0031900

Cell wall organisation > callose (11):
Spipo14G0025400 Spipo15G0033500 Spipo16G0026500 Spipo17G0034000 Spipo19G0037100 Spipo24G0017000 Spipo26G0024600 Spipo28G0010600 Spipo2G0063300 Spipo3G0080300 Spipo8G0070900

Cell wall organisation > sporopollenin (14):
- Spipo15G0041000
- Spipo10G0016700
- Spipo4G0064600
- Spipo9G0054300
- Spipo12G0064500
- Spipo16G0013800
- Spipo2G0036600
- Spipo4G0087200
- Spipo25G0019600
- Spipo23G0006500
- Spipo1G0062300
- Spipo29G0013900
- Spipo4G0064700
- Spipo9G0054200

Cell wall organisation > cutin and suberin (25):
Spipo0G0006600 Spipo0G0080900 Spipo0G0090000 Spipo0G0133400 Spipo11G0054300 Spipo11G0058100 Spipo13G0037300 Spipo16G0009800 Spipo16G0045200 Spipo1G0040500 Spipo1G0059400 Spipo21G0026600 Spipo23G0004300 Spipo24G0011200 Spipo29G0008800 Spipo29G0008900 Spipo4G0058100 Spipo4G0060200 Spipo5G0009000 Spipo5G0073600 Spipo7G0055500 Spipo7G0060800 Spipo9G0033700 Spipo9G0059300 Spipo9G0060100

Identifier: 21
Child terms with annotated genes: Cell wall organisation > cellulose (36); Cell wall organisation > Casparian strip formation (3); Cell wall organisation > hemicellulose (86); Cell wall organisation > pectin (86); Cell wall organisation > cell wall proteins (37); Cell wall organisation > cell wall hydroxycinnamic acids (1); Cell wall organisation > lignin (18); Cell wall organisation > callose (11); Cell wall organisation > sporopollenin (14); Cell wall organisation > cutin and suberin (25)
